Protoheme biosynthesis in Nadsonia fulvescens var. elongata DSM 6958

Class: Porphyrin-containing compound metabolism. Proteins placed by automatic annotation (unreviewed entries).

Sub-pathway: protoheme from protoporphyrin-IX
Step 1 of 1: protoporphyrin ferrochelatase (EC 4.98.1.1). Genes: NADFUDRAFT_81057 (A0A1E3PSP5)
  heme b + 2 H(+) = protoporphyrin IX + Fe(2+) [RHEA:22584]
